Pentose phosphate pathway in Siminovitchia acidinfaciens

Class: Carbohydrate degradation. Proteins placed by automatic annotation (unreviewed entries).

Sub-pathway: D-glyceraldehyde 3-phosphate and beta-D-fructose 6-phosphate from D-ribose 5-phosphate and D-xylulose 5-phosphate (non-oxidative stage)
Step 2 of 3: transaldolase (EC 2.2.1.2). Genes: fsa (D4T97_000720, A0A429Y6V4)
  D-sedoheptulose 7-phosphate + D-glyceraldehyde 3-phosphate = D-erythrose 4-phosphate + beta-D-fructose 6-phosphate [RHEA:17053]

Sub-pathway: D-ribulose 5-phosphate from D-glucose 6-phosphate (oxidative stage)
Step 1 of 3: glucose-6-phosphate dehydrogenase (NADP(+)) (EC 1.1.1.49); glucose-6-phosphate dehydrogenase [NAD(P)(+)] (EC 1.1.1.363). Genes: zwf (D4T97_011220, A0A429Y0B3), zwf (D4T97_006915, A0A429Y5A4)
  D-glucose 6-phosphate + NADP(+) = 6-phospho-D-glucono-1,5-lactone + NADPH + H(+) [RHEA:15841]
Step 3 of 3: phosphogluconate dehydrogenase (NADP(+)-dependent, decarboxylating) (EC 1.1.1.44). Genes: gndA (D4T97_011230, A0A429XZU1), gndA (D4T97_006925, A0A429Y4X9)
  6-phospho-D-gluconate + NADP(+) = D-ribulose 5-phosphate + CO2 + NADPH [RHEA:10116]
